pyruvate fermentation to butanoate

Organism: Rhodobacter sphaeroides 2.4.1
Source: GCF_000012905Cyc 28.1 (computationally predicted pathway/genome database)

Identifier: CENTFERM-PWY
Synonyms: central fermentation pathway; acetobutylicum fermentation; pyruvate fermentation to butyrate; pyruvic acid fermentation to butanoic acid
Pathway class: Fermentation to Butanoate; Fermentation of Pyruvate
Evidence: computational

Reaction steps:
1. pyruvate + coenzyme A + 2 oxidized ferredoxin [iron-sulfur] cluster <=> acetyl-CoA + CO2 + 2 reduced ferredoxin [iron-sulfur] cluster + H+ (EC 1.2.7.1; PYRUFLAVREDUCT-RXN)
   no enzyme is linked to this step in the database
2. 2 acetyl-CoA <=> acetoacetyl-CoA + coenzyme A (EC 2.3.1.16, 2.3.1.9; ACETYL-COA-ACETYLTRANSFER-RXN)
   enzyme: acetyl-CoA acetyltransferase, encoded by RSP_0745, RSP_2197
   enzyme: putative Thiolase, encoded by RSP_3184
   enzyme: beta-ketothiolase, encoded by RSP_1354
3. acetoacetyl-CoA + NADH + H+ <=> (S)-3-hydroxybutanoyl-CoA + NAD+ (EC 1.1.1.35; RXN-11662)
   enzyme: 3-hydroxyacyl-CoA dehydrogenase; short chain enoyl-CoA hydratase, encoded by RSP_3535
   enzyme: 3-hydroxyacyl-CoA dehydrogenase, encoded by RSP_2196, hbdA (RSP_1687)
   enzyme: 3-hydroxybutyryl-CoA dehydrogenase, encoded by RSP_3970
   enzyme: 3-hydroxyacyl-CoA dehydrogenase type II, encoded by RSP_3183
4. (S)-3-hydroxybutanoyl-CoA <=> H2O + crotonyl-CoA (EC 4.2.1.150; RXN-11667)
   enzyme: Enoyl-CoA hydratase, encoded by crt (RSP_0913)
5. crotonyl-CoA + a reduced electron-transfer flavoprotein <=> butanoyl-CoA + an oxidized electron-transfer flavoprotein + H+ (EC 1.3.8.1; BUTYRYL-COA-DEHYDROGENASE-RXN)
   enzyme: Acyl-CoA dehydrogenase, encoded by RSP_0156
6. butanoyl-CoA + phosphate => butanoyl phosphate + coenzyme A (EC 2.3.1.19; PHOSPHATE-BUTYRYLTRANSFERASE-RXN)
   enzyme: phosphate acetyltransferase, encoded by RSP_1255
7. butanoyl phosphate + ADP <=> butanoate + ATP (EC 2.7.2.7; BUTYRATE-KINASE-RXN)
   no enzyme is linked to this step in the database

Genes (22): RSP_0745, RSP_2197, RSP_3184, RSP_1354, RSP_3535, RSP_2196, hbdA, RSP_3970, RSP_3183, crt, RSP_0156, RSP_1255, RSP_1295, RSP_2199, RSP_7647, RSP_3018, RSP_3182, RSP_0742, fadB, RSP_2511, RSP_0155, RSP_1340
